Coenzyme F0 biosynthesis in Sphingobium wenxiniae

Class: Cofactor biosynthesis. Proteins placed by automatic annotation (unreviewed entries).

Member: 5-amino-6-(D-ribitylamino)uracil--L-tyrosine 4-hydroxyphenyl transferase (EC 2.5.1.147); 7,8-didemethyl-8-hydroxy-5-deazariboflavin synthase (EC 4.3.1.32). Genes: fbiC (ATN00_17480, A0A0S3F2A7)
  5-amino-6-(D-ribitylamino)uracil + L-tyrosine + S-adenosyl-L-methionine = 5-amino-5-(4-hydroxybenzyl)-6-(D-ribitylimino)-5,6-dihydrouracil + 2-iminoacetate + 5'-deoxyadenosine + L-methionine + H(+) [RHEA:55200]
  5-amino-5-(4-hydroxybenzyl)-6-(D-ribitylimino)-5,6-dihydrouracil + S-adenosyl-L-methionine = 7,8-didemethyl-8-hydroxy-5-deazariboflavin + 5'-deoxyadenosine + L-methionine + NH4(+) + H(+) [RHEA:55204]
